Type IV secretion system in Staphylothermus hellenicus DSM 12710

Genome GCF_000092465.1 (Crenarchaeota); 2 of 18 orthologous groups present.

- VirB4, Type IV secretion system ATPase VirB4 (COG3451): SHELL_RS07120 (WP_013143736.1, 556 aa)
- VirB11, Type IV secretion system ATPase VirB11/Archaellum biosynthesis ATPase ArlI/FlaI (COG0630): SHELL_RS04750 (WP_013143282.1, 589 aa), SHELL_RS07260 (WP_013143764.1, 515 aa)
Not found in this genome: VirB1 (COG6031), VirB2 (COG3838), VirB3 (COG3702), VirB5 (COG6032), VirB6 (COG3704), VirB7 (COG6033), VirB8 (COG3736), VirB9 (COG3504), VirB10 (COG2948), VirD2 (COG3843), VirD4 (COG3505), VirJ (COG3946), TraF (COG4959), TrbD (COG5268), TrbF (COG3701), TrbL (COG3846)
